Glycerophospholipid metabolism in Pedobacter hiemivivus

Class: Membrane lipid metabolism. Proteins placed by automatic annotation (unreviewed entries).

Member: glycerol-3-phosphate dehydrogenase [NAD(P)(+)] (EC 1.1.1.94); glycerol-3-phosphate dehydrogenase (NAD(+)) (EC 1.1.1.8). Genes: gpsA (EZ444_14800, A0A4R0N5Z8)
  sn-glycerol 3-phosphate + NAD(+) = dihydroxyacetone phosphate + NADH + H(+) [RHEA:11092]
  sn-glycerol 3-phosphate + NADP(+) = dihydroxyacetone phosphate + NADPH + H(+) [RHEA:11096]
